A KEGG organism pathway
Organism: Haloquadratum walsbyi C23 (Prokaryotes > Archaea > Methanobacteriota > Haloquadratum)
Projected from a reference pathway through KEGG orthologs, so not all of it need apply to this organism.

[Genes]
secD (Hqrw_3629): protein-export membrane protein SecD [K03072]
secF (Hqrw_3630): protein-export membrane protein SecF [K03074]
secY (Hqrw_3207): protein translocase subunit SecY [K03076]
ftsY (Hqrw_3946): signal recognition particle receptor FtsY [K03110]
srp54 (Hqrw_3945): signal recognition particle 54K protein [K03106; EC 3.6.5.4]
tatA (Hqrw_2804): Sec-independent protein translocase protein TatA [K03116]
tatC1 (Hqrw_4097): Sec-independent protein translocase protein TatC [K03118]
tatC2 (Hqrw_4098): Sec-independent protein translocase protein TatC [K03118]

This pathway is Bacterial secretion system - Haloquadratum walsbyi C23.
KEGG pathway hwc03070
Class: Environmental Information Processing > Membrane transport
